# Chromatin organisation > post-translational histone modification > histone acetylation > NuA4 histone acetyltransferase complex > assembly platform > platform component EAF1

Organism: Eragrostis curvula
Source: MapMan bin assignment (PLAZA 5.0)

Genes assigned to this bin (1):
- EJB05_16034

Identifier: 12.3.1.1.2.1
Parent bin: Chromatin organisation > post-translational histone modification > histone acetylation > NuA4 histone acetyltransferase complex > assembly platform
